Tyrosine metabolism - Photorhabdus akhurstii
KEGG pathway pakh00350
Organism: Photorhabdus akhurstii (Prokaryotes > Bacteria > Enterobacteria > Photorhabdus)
Derived from the reference map by orthology, which does not show that the pathway is active here.
Class: Metabolism > Amino acid metabolism

Homoprotocatechuate degradation, homoprotocatechuate => 2-oxohept-3-enedioate (module M00533, complete in this genome)
Step 1: 3,4-Dihydroxyphenylacetate <=> 2-Hydroxy-5-carboxymethylmuconate semialdehyde. 3,4-Dihydroxyphenylacetate + Oxygen <=> 2-Hydroxy-5-carboxymethylmuconate semialdehyde (R03303, EC 1.13.11.15). Catalysed by 3,4-dihydroxyphenylacetate 2,3-dioxygenase: B0X70_05365.
Step 2: 2-Hydroxy-5-carboxymethylmuconate semialdehyde <=> 5-Carboxymethyl-2-hydroxymuconate. 2-Hydroxy-5-carboxymethylmuconate semialdehyde + NAD+ + H2O <=> 5-Carboxymethyl-2-hydroxymuconate + NADH + H+ (R04418, EC 1.2.1.60). Catalysed by 5-carboxymethyl-2-hydroxymuconic-semialdehyde dehydrogenase: B0X70_05370.
Step 3: 5-Carboxymethyl-2-hydroxymuconate <=> 5-Carboxy-2-oxohept-3-enedioate (R04379, EC 5.3.3.10). Catalysed by 5-carboxymethyl-2-hydroxymuconate isomerase: B0X70_05360.
Step 4: 5-Carboxy-2-oxohept-3-enedioate => 2-Hydroxyhepta-2,4-dienedioate. 5-Carboxy-2-oxohept-3-enedioate <=> 2-Hydroxyhepta-2,4-dienedioate + CO2 (R04380, EC 4.1.1.68). Catalysed by 5-oxopent-3-ene-1,2,5-tricarboxylate decarboxylase / 2-hydroxyhepta-2,4-diene-1,7-dioate isomerase: B0X70_05375, B0X70_05380.
Step 5: 2-Hydroxyhepta-2,4-dienedioate <=> 2-Oxohept-3-enedioate. 2-Oxohept-3-enedioate <=> 2-Hydroxyhepta-2,4-dienedioate (R04134, EC 5.3.3.-). Catalysed by 5-oxopent-3-ene-1,2,5-tricarboxylate decarboxylase / 2-hydroxyhepta-2,4-diene-1,7-dioate isomerase: B0X70_05375, B0X70_05380.

Further reactions
* L-Tyrosine <=> 3-(4-Hydroxyphenyl)pyruvate. L-Tyrosine + 2-Oxoglutarate <=> 3-(4-Hydroxyphenyl)pyruvate + L-Glutamate (R00734, EC 2.6.1.1, 2.6.1.57, 2.6.1.9). Catalysed by aspartate aminotransferase: B0X70_08965; histidinol-phosphate aminotransferase: B0X70_07415, B0X70_08160; aromatic-amino-acid transaminase: B0X70_02605.
* 3,4-Dihydroxyphenylacetaldehyde => 3,4-Dihydroxyphenylacetate. 3,4-Dihydroxyphenylacetaldehyde + NAD+ + H2O <=> 3,4-Dihydroxyphenylacetate + NADH + H+ (R03300, EC 1.2.1.39). Catalysed by phenylacetaldehyde dehydrogenase: B0X70_02910.
* 4-Hydroxyphenylacetaldehyde <=> 4-Hydroxyphenylacetate. 4-Hydroxyphenylacetaldehyde + NAD+ + H2O <=> 4-Hydroxyphenylacetate + NADH + H+ (R02695, EC 1.2.1.39). Catalysed by phenylacetaldehyde dehydrogenase: B0X70_02910.
* 4-Hydroxyphenylacetate => 3,4-Dihydroxyphenylacetate. 4-Hydroxyphenylacetate + Oxygen + NADH + H+ <=> 3,4-Dihydroxyphenylacetate + NAD+ + H2O (R02698, EC 1.14.14.9). Catalysed by 4-hydroxyphenylacetate 3-monooxygenase: B0X70_01060, B0X70_02985, B0X70_05280; flavin reductase (NADH): B0X70_05275.
* 2-Hydroxyhepta-2,4-dienedioate => 2,4-Dihydroxyhept-2-enedioate. 2-Hydroxyhepta-2,4-dienedioate + H2O <=> 2,4-Dihydroxyhept-2-enedioate (R06897, EC 4.2.1.-). Catalysed by 2-oxo-hept-3-ene-1,7-dioate hydratase: B0X70_05345.
* 2,4-Dihydroxyhept-2-enedioate => Succinate semialdehyde. Succinate semialdehyde + Pyruvate <=> 2,4-Dihydroxyhept-2-enedioate (R01647, EC 4.1.2.52). Catalysed by 4-hydroxy-2-oxoheptanedioate aldolase: B0X70_05340.
* Succinate semialdehyde => Succinate. Succinate semialdehyde + NAD+ + H2O <=> Succinate + NADH + H+ (R00713, EC 1.2.1.16). Catalysed by succinate-semialdehyde dehydrogenase / glutarate-semialdehyde dehydrogenase: gabD (B0X70_05350).
* Succinate semialdehyde => Succinate. Succinate semialdehyde + NADP+ + H2O <=> Succinate + NADPH + H+ (R00714, EC 1.2.1.16, 1.2.1.79). Catalysed by succinate-semialdehyde dehydrogenase / glutarate-semialdehyde dehydrogenase: gabD.
* 2-Oxohept-3-enedioate => 2,4-Dihydroxyhept-2-enedioate. 2-Oxohept-3-enedioate + H2O <=> 2,4-Dihydroxyhept-2-enedioate (R04132, EC 4.2.1.-). Catalysed by 2-oxo-hept-3-ene-1,7-dioate hydratase: B0X70_05345.
* 3-Hydroxyphenylacetate => 3,4-Dihydroxyphenylacetate. 3-Hydroxyphenylacetate + Oxygen + NADH + H+ <=> 3,4-Dihydroxyphenylacetate + NAD+ + H2O (R03299, EC 1.14.14.9). Catalysed by 4-hydroxyphenylacetate 3-monooxygenase: B0X70_01060, B0X70_02985, B0X70_05280; flavin reductase (NADH): B0X70_05275.
* 3,4-Dihydroxyphenylethyleneglycol <=> 3,4-Dihydroxymandelaldehyde. 3,4-Dihydroxyphenylethyleneglycol + NAD+ <=> 3,4-Dihydroxymandelaldehyde + NADH + H+ (R04880, EC 1.1.1.1). Catalysed by S-(hydroxymethyl)glutathione dehydrogenase / alcohol dehydrogenase: B0X70_02710; acetaldehyde dehydrogenase / alcohol dehydrogenase: B0X70_12625; alcohol dehydrogenase: B0X70_08115.

Modules complete in this genome
* Homoprotocatechuate degradation, homoprotocatechuate => 2-oxohept-3-enedioate (M00533)
